# Teichoic acid biosynthesis - Rickettsia africae
KEGG pathway raf00552
Organism: Rickettsia africae (Prokaryotes > Bacteria > Alphaproteobacteria > Rickettsia)
The steps and any description are KEGG's general ones. This genome's genes are matched to them by orthology.
Class: Metabolism > Glycan biosynthesis and metabolism

## Reactions
CDP-choline + (FucNAc4N)1 (GalNAc)2 (Glc)1 (Rib-ol)1 (P)1 (PP-Und)1 => (Cho)1 (FucNAc4N)1 (GalNAc)2 (Glc)1 (Rib-ol)1 (P)2 (PP-Und)1. CDP-choline + G13199 <=> CMP + G13200 (R12821, EC 2.7.8.-). Catalysed by lipopolysaccharide cholinephosphotransferase: RAF_ORF0959.
